# Sesquiterpenoid and triterpenoid biosynthesis - Burkholderia thailandensis E254
KEGG pathway bthe00909
Organism: Burkholderia thailandensis E254 (Prokaryotes > Bacteria > Betaproteobacteria > Burkholderia)
Derived from the reference map by orthology, which does not show that the pathway is active here.
Class: Metabolism > Metabolism of terpenoids and polyketides

Sesquiterpenoids (C15 terpenoids) are a group of terpenoids consisting of three isoprene units. They are derive from farnesyl diphosphate (FPP) and can be cyclized to produce various skeletal structures. Sesquiterpenoid biosynthesis begins with the loss of diphosphate from FPP under the action of sesquiterpene synthesis enzymes, generating an allylic cation that is highly susceptible to intramolecular attacks. Cyclization of the farnesyl cation may take place onto either of the remaining double bonds with the result that 6-, 10-, or 11-membered rings may be formed. Many sesquiterpenoids have been isolated from plants, fungi, marine organisms, and Streptomyces species. This map shows a few examples of acyclic and cyclic sesquiterpenoids.

## Reactions
* trans,trans-Farnesyl diphosphate => Presqualene diphosphate. 2 trans,trans-Farnesyl diphosphate <=> Diphosphate + Presqualene diphosphate (R00702, EC 2.5.1.21). Catalysed by farnesyl-diphosphate farnesyltransferase: BTN_4565.
* Presqualene diphosphate => Squalene. Presqualene diphosphate + NADPH + H+ <=> Diphosphate + Squalene + NADP+ (R02872, EC 2.5.1.21). Catalysed by farnesyl-diphosphate farnesyltransferase: BTN_4565.
* Squalene <=> Diploptene (R07322, EC 5.4.99.17). Catalysed by squalene-hopene/tetraprenyl-beta-curcumene cyclase: shc (BTN_4769).
* Squalene => Diplopterol. Squalene + H2O <=> Diplopterol (R07323, EC 4.2.1.129). Catalysed by squalene-hopene/tetraprenyl-beta-curcumene cyclase: shc.

## Compounds on the reference map, across all species
trans,trans-Farnesyl diphosphate; Squalene; (S)-2,3-Epoxysqualene; (2E,6E)-Farnesol; Pentalenene; Trichodiene; Aristolochene; (2Z,6E)-Farnesol; Presqualene diphosphate; 2-trans,6-trans-Farnesal; PR-toxin; Nivalenol; Tetrahymanol; Diplopterol; Diploptene; delta-Cadinene; Gossypol; alpha-Amyrin; beta-Amyrin; Lupeol; Taraxerol; Costunolide; Capsidiol; beta-Caryophyllene; alpha-Farnesene; beta-Farnesene; Germacrene B; Humulene; Longifolene; Nerolidol; beta-Selinene; Solavetivone; Vetispiradiene; Amorpha-4,11-diene; (+)-Germacrene A; (-)-Germacrene D; (1E,4S,5E,7R)-Germacra-1(10),5-dien-11-ol; (+)-epi-Isozizaene; Geosmin; (S)-beta-Bisabolene; gamma-Bisabolene; gamma-Humulene; (+)-Valencene; (5S)-Albaflavenol; Albaflavenone; (5R)-Albaflavenol; 8-epi-Cedrol; Germacra-1(10),4,11(13)-trien-12-ol; Germacrene A acid; 5-Epiaristolochene; Solavetivol; 24-Hydroxy-beta-amyrin; (+)-alpha-Santalene; (+)-alpha-Barbatene; (+)-delta-Selinene; (3R,6E)-Nerolidol; Germacrene C; (E)-gamma-Bisabolene; (E)-alpha-Bisabolene; (S)-beta-Macrocarpene; cis-Muurola-3,5-diene; Patchoulol; Isomultiflorenol; Cucurbitadienol; Protostadienol; Arabidiol; Dammarenediol-II; Thalianol; Germanicol; Dammara-20,24-diene; Camelliol C; Lupan-3beta,20-diol; (+)-beta-Chamigrene; Parkeol; Pentalen-13-al; (+)-beta-Caryophyllene; (+)-Caryolan-1-ol; 7-epi-alpha-Selinene; 5-epi-alpha-Selinene; Avermitilol; Achilleol B; alpha-seco-Amyrin; Marneral; beta-seco-Amyrin; Tirucalla-7,24-dien-3beta-ol; Baruol; (E)-2-epi-beta-Caryophyllene; (+)-epi-alpha-Bisabolol; (+)-Thujopsene

## Related pathways
* Steroid biosynthesis; Terpenoid backbone biosynthesis
